Photosynthesis > photophosphorylation > linear electron flow > ferredoxin electron carrier activities > non-NADP-reduction-targeted ferredoxin (FdC)
Secale cereale, MapMan bin assignment (PLAZA 5.0)

Identifier: 1.1.5.1.2
Parent bin: Photosynthesis > photophosphorylation > linear electron flow > ferredoxin electron carrier activities

Genes assigned to this bin (2):
- GWHGASIY018014
- GWHGASIY018170
